Ribosome 50S subunit in Hujiaoplasma nucleasis zrk29

Genome GCF_013745115.1 (Mycoplasmota); 33 of 33 orthologous groups present.

- RplA, Ribosomal protein L1 (COG0081): HF295_RS05300 (WP_312031137.1, 230 aa)
- RplB, Ribosomal protein L2 (COG0090): HF295_RS05580 (WP_312031194.1, 276 aa)
- RplC, Ribosomal protein L3 (COG0087): HF295_RS05595 (WP_312031197.1, 209 aa)
- RplD, Ribosomal protein L4 (COG0088): HF295_RS05590 (WP_312031196.1, 207 aa)
- RplE, Ribosomal protein L5 (COG0094): HF295_RS05535 (WP_312031186.1, 179 aa)
- RplF, Ribosomal protein L6P/L9E (COG0097): HF295_RS05520 (WP_312031183.1, 180 aa)
- RplI, Ribosomal protein L9 (COG0359): HF295_RS05130 (WP_312031106.1, 815 aa)
- RplJ, Ribosomal protein L10 (COG0244): HF295_RS05295 (WP_312031136.1, 170 aa)
- RplK, Ribosomal protein L11 (COG0080): HF295_RS05305 (WP_312032607.1, 141 aa)
- RplL, Ribosomal protein L7/L12 (COG0222): HF295_RS05290 (WP_312031135.1, 124 aa)
- RplM, Ribosomal protein L13 (COG0102): HF295_RS05380 (WP_312031154.1, 144 aa)
- RplN, Ribosomal protein L14 (COG0093): HF295_RS05545 (WP_312031188.1, 122 aa)
- RplO, Ribosomal protein L15 (COG0200): HF295_RS05500 (WP_312031179.1, 146 aa)
- RplP, Ribosomal protein L16/L10AE (COG0197): HF295_RS05560 (WP_312031190.1, 140 aa)
- RplQ, Ribosomal protein L17 (COG0203): HF295_RS05455 (WP_312031170.1, 120 aa)
- RplR, Ribosomal protein L18 (COG0256): HF295_RS05515 (WP_312031182.1, 119 aa)
- RplS, Ribosomal protein L19 (COG0335): HF295_RS00115 (WP_312031810.1, 115 aa)
- RplT, Ribosomal protein L20 (COG0292): HF295_RS02055 (WP_312032185.1, 118 aa)
- RplU, Ribosomal protein L21 (COG0261): HF295_RS01905 (WP_312032159.1, 103 aa)
- RplV, Ribosomal protein L22 (COG0091): HF295_RS05570 (WP_312031192.1, 117 aa)
- RplW, Ribosomal protein L23 (COG0089): HF295_RS05585 (WP_312031195.1, 93 aa)
- RplX, Ribosomal protein L24 (COG0198): HF295_RS05540 (WP_312031187.1, 112 aa)
- RplY, Ribosomal protein L25 (general stress protein Ctc) (COG1825): HF295_RS08405 (WP_312031731.1, 203 aa)
- RpmA, Ribosomal protein L27 (COG0211): HF295_RS01900 (WP_312032599.1, 85 aa)
- RpmB, Ribosomal protein L28 (COG0227): HF295_RS00275 (WP_312031842.1, 63 aa)
- RpmC, Ribosomal protein L29 (COG0255): HF295_RS05555 (WP_312032608.1, 63 aa)
- RpmD, Ribosomal protein L30/L7E (COG1841): HF295_RS05505 (WP_312031180.1, 61 aa)
- RpmE, Ribosomal protein L31 (COG0254): HF295_RS05845 (WP_312031235.1, 73 aa)
- RpmF, Ribosomal protein L32 (COG0333): HF295_RS00325 (WP_312031852.1, 66 aa)
- RpmG, Ribosomal protein L33 (COG0267): HF295_RS01090 (WP_312032000.1, 49 aa), HF295_RS05330 (WP_312031142.1, 47 aa)
- RpmH, Ribosomal protein L34 (COG0230): HF295_RS06180 (WP_312031301.1, 47 aa)
- RpmI, Ribosomal protein L35 (COG0291): HF295_RS02060 (WP_312032186.1, 65 aa)
- RpmJ, Ribosomal protein L36 (COG0257): HF295_RS05475 (WP_312031174.1, 38 aa)
